Pathway: Pyrimidine metabolism - Acidilobus sp. 7A
KEGG pathway acia00240
Organism: Acidilobus sp. 7A (Prokaryotes > Archaea > Thermoproteota > Acidilobus)
Derived from the reference map by orthology, which does not show that the pathway is active here.
Class: Metabolism > Nucleotide metabolism

Pyrimidine ribonucleotide biosynthesis, UMP => UDP/UTP,CDP/CTP (module M00052, complete in this genome):
(1) UMP <=> UDP. ATP + UMP <=> ADP + UDP (R00158, EC 2.7.4.22). Catalysed by uridylate kinase: SE86_03025.
(2) UDP <=> UTP. ATP + UDP <=> ADP + UTP (R00156, EC 2.7.4.6). Catalysed by nucleoside-diphosphate kinase: SE86_06600.
(3) UTP => CTP. ATP + UTP + Ammonia <=> ADP + Orthophosphate + CTP (R00571, EC 6.3.4.2). Catalysed by CTP synthase: pyrG (SE86_02875). Alternatively: ATP + UTP + L-Glutamine + H2O <=> ADP + Orthophosphate + CTP + L-Glutamate (R00573, EC 6.3.4.2). Catalysed by CTP synthase: pyrG.
(4) CTP <=> CDP. ATP + CDP <=> ADP + CTP (R00570, EC 2.7.4.6). Catalysed by nucleoside-diphosphate kinase: SE86_06600.

Pyrimidine deoxyribonucleotide biosynthesis, UDP => dTTP (module M00938, partly present):
(1) UDP => dUDP. dUDP + Thioredoxin disulfide + H2O <=> Thioredoxin + UDP (R02018, EC 1.17.4.1). Catalysed by ribonucleoside-diphosphate reductase alpha chain: SE86_02990.
(2) dUDP <=> dUTP. ATP + dUDP <=> ADP + dUTP (R02331, EC 2.7.4.6). Catalysed by nucleoside-diphosphate kinase: SE86_06600.
(3) dUTP => dUMP. dUTP + H2O <=> dUMP + Diphosphate (R02100, EC 3.6.1.23). Catalysed by dUTP diphosphatase: SE86_05900.
(4) dUMP => dTMP. 5,10-Methylenetetrahydrofolate + dUMP + NADPH + H+ <=> Tetrahydrofolate + dTMP + NADP+ (R06613, EC 2.1.1.148). Catalysed by thymidylate synthase (FAD): SE86_06805.
(5) dTMP => dTDP. Reaction R02094. No gene is listed for this step.
(6) dTDP <=> dTTP. ATP + dTDP <=> ADP + dTTP (R02093, EC 2.7.4.6). Catalysed by nucleoside-diphosphate kinase: SE86_06600.

De novo pyrimidine biosynthesis, glutamine (+ PRPP) => UMP (module M00051, partly present):
(1) L-Glutamine => Carbamoyl phosphate. Reaction R00575. No gene is listed for this step.
(2) Carbamoyl phosphate => N-Carbamoyl-L-aspartate. Carbamoyl phosphate + L-Aspartate <=> Orthophosphate + N-Carbamoyl-L-aspartate (R01397, EC 2.1.3.2). Catalysed by aspartate carbamoyltransferase catalytic subunit: SE86_04490; aspartate carbamoyltransferase regulatory subunit: SE86_04485.
(3) N-Carbamoyl-L-aspartate <=> (S)-Dihydroorotate. Reaction R01993. No gene is listed for this step.
(4) (S)-Dihydroorotate <=> Orotate. (S)-Dihydroorotate + NAD+ <=> Orotate + H+ + NADH (R01869, EC 1.3.1.14). Catalysed by dihydroorotate dehydrogenase (NAD+) catalytic subunit: SE86_04515.
(5) Orotate + 5-Phospho-alpha-D-ribose 1-diphosphate <=> Orotidine 5'-phosphate. Orotidine 5'-phosphate + Diphosphate <=> Orotate + 5-Phospho-alpha-D-ribose 1-diphosphate (R01870, EC 2.4.2.10). Catalysed by orotate phosphoribosyltransferase: SE86_04475.
(6) Orotidine 5'-phosphate => UMP. Orotidine 5'-phosphate <=> UMP + CO2 (R00965, EC 4.1.1.23). Catalysed by orotidine-5'-phosphate decarboxylase: SE86_04470.

Deoxyribonucleotide biosynthesis, ADP/GDP/CDP/UDP => dATP/dGTP/dCTP/dUTP (module M00053, partly present):
(1) ADP => dADP. dADP + Thioredoxin disulfide + H2O <=> Thioredoxin + ADP (R02017, EC 1.17.4.1). Catalysed by ribonucleoside-diphosphate reductase alpha chain: SE86_02990.
(2) dADP => dATP. ATP + dADP <=> ADP + dATP (R01137, EC 2.7.4.6). Catalysed by nucleoside-diphosphate kinase: SE86_06600.
(3) New starting compound: GDP => dGDP. dGDP + Thioredoxin disulfide + H2O <=> GDP + Thioredoxin (R02019, EC 1.17.4.1). Catalysed by ribonucleoside-diphosphate reductase alpha chain: SE86_02990.
(4) dGDP => dGTP. ATP + dGDP <=> ADP + dGTP (R01857, EC 2.7.4.6). Catalysed by nucleoside-diphosphate kinase: SE86_06600.
(5) New starting compound: CDP => dCDP. dCDP + Thioredoxin disulfide + H2O <=> Thioredoxin + CDP (R02024, EC 1.17.4.1). Catalysed by ribonucleoside-diphosphate reductase alpha chain: SE86_02990.
(6) dCDP <=> dCTP. ATP + dCDP <=> ADP + dCTP (R02326, EC 2.7.4.6). Catalysed by nucleoside-diphosphate kinase: SE86_06600.
(7) New starting compound: UDP => dUDP. Reaction R02018 (SE86_02990), as in step 1 of module M00938.
(8) dUDP <=> dUTP. Reaction R02331 (SE86_06600), as in step 2 of module M00938.

Further reactions:
Uracil => UMP. UMP + Diphosphate <=> Uracil + 5-Phospho-alpha-D-ribose 1-diphosphate (R00966, EC 2.4.2.9). Catalysed by uracil phosphoribosyltransferase: SE86_04020.
UMP => Uridine. UMP + H2O <=> Uridine + Orthophosphate (R00963, EC 3.1.3.5). Catalysed by 5'/3'-nucleotidase: SE86_07450.
Uridine <=> Uracil. Uridine + Orthophosphate <=> Uracil + alpha-D-Ribose 1-phosphate (R01876, EC 2.4.2.3). Catalysed by uridine phosphorylase: SE86_01340.
dUMP => Deoxyuridine. dUMP + H2O <=> Deoxyuridine + Orthophosphate (R02102, EC 3.1.3.5). Catalysed by 5'/3'-nucleotidase: SE86_07450.
Deoxyuridine <=> Uracil. Deoxyuridine + Orthophosphate <=> Uracil + 2-Deoxy-D-ribose 1-phosphate (R02484, EC 2.4.2.3). Catalysed by uridine phosphorylase: SE86_01340.
dTMP => Thymidine. dTMP + H2O <=> Thymidine + Orthophosphate (R01569, EC 3.1.3.5). Catalysed by 5'/3'-nucleotidase: SE86_07450.
CMP => Cytidine. CMP + H2O <=> Cytidine + Orthophosphate (R00511, EC 3.1.3.5). Catalysed by 5'/3'-nucleotidase: SE86_07450.
CMP <=> CDP. ATP + CMP <=> ADP + CDP (R00512, EC 2.7.4.25). Catalysed by CMP/dCMP kinase: SE86_01395.
dCMP => Deoxycytidine. dCMP + H2O <=> Deoxycytidine + Orthophosphate (R01664, EC 3.1.3.5). Catalysed by 5'/3'-nucleotidase: SE86_07450.
dCMP <=> dCDP. ATP + dCMP <=> ADP + dCDP (R01665, EC 2.7.4.25). Catalysed by CMP/dCMP kinase: SE86_01395.
2'-Deoxy-5-hydroxymethylcytidine-5'-diphosphate => 2'-Deoxy-5-hydroxymethylcytidine-5'-triphosphate. 2'-Deoxy-5-hydroxymethylcytidine-5'-diphosphate + ATP <=> 2'-Deoxy-5-hydroxymethylcytidine-5'-triphosphate + ADP (R00139, EC 2.7.4.6). Catalysed by nucleoside-diphosphate kinase: SE86_06600.
Deoxycytidine => Deoxyuridine. Deoxycytidine + H2O <=> Deoxyuridine + Ammonia (R02485, EC 3.5.4.5). Catalysed by cytidine deaminase: SE86_06445.
dCTP => dUTP. dCTP + H2O <=> dUTP + Ammonia (R02325, EC 3.5.4.13). Catalysed by dCTP deaminase: SE86_02815.
Cytidine => Uridine. Cytidine + H2O <=> Uridine + Ammonia (R01878, EC 3.5.4.5). Catalysed by cytidine deaminase: SE86_06445.
3'-UMP => Uridine. 3'-UMP + H2O <=> Uridine + Orthophosphate (R01877, EC 3.1.3.6). Catalysed by 5'/3'-nucleotidase: SE86_07450.
3'-CMP => Cytidine. 3'-CMP + H2O <=> Cytidine + Orthophosphate (R02370, EC 3.1.3.6). Catalysed by 5'/3'-nucleotidase: SE86_07450.

Modules complete in this genome:
Pyrimidine ribonucleotide biosynthesis, UMP => UDP/UTP,CDP/CTP (M00052)
